Predicted complex HBE1-HBG1
Organism: Homo sapiens
Complex Portal accession: CPX-20724

Components:
HBE1 (Hemoglobin subunit epsilon, UniProt P02100)
HBG1 (Hemoglobin subunit gamma-1, UniProt P69891)

hu.MAP: huMAP3_02507.1
Evidence: machine learning method evidence used in automatic assertion (ECO:0008004)